UDP-L-arabinose biosynthesis II (from L-arabinose)

Organism: Oryza sativa japonica Nipponbare
Source: RiceCyc 3.0 (computationally predicted pathway/genome database)

Identifier: PWY-82
Synonyms: UDP-L-arabinose biosynthesis (salvage pathway)
Pathway class: Sugar Nucleotides
Expected taxonomic range: Embryophyta
Evidence: experimental
References: PMID 14426659, 10517829, 15326166

Summary:
General Information: L-Arabinose, the 4-epimer of D-xylose, is a monosaccharide found primarily in plants. It is mainly present in cell wall polymers such as pectic (rhamnogalacturonan I, rhamnogalacturonan II) and hemicellulosic (xylan, xyloglucan) components, as well as in the glycosyl-moieties of proteins such as arabinogalactan proteins and extensions [PMID 10517829, 10640355]. Although little is known of the incorporation of arabinose into these polymers or the contribution of the arabinosyl-substituents to the functions of the wall polymers, it has been demonstrated that arabinose-containing polymers are derived from UDP-L-arabinose, the activated sugar used by arabinosyltransferases.

The formation of UDP-L-arabinose occurs via two routes: a) a salvage pathway leading to the formation of UDP-L-arabinose from free arabinose (this pathway), and b) a de novo synthesis route involving the epimerisation of UDP-D-xylose by a UDP-D-xylose 4-epimerase (UDP-L-arabinose biosynthesis I (from UDP-xylose)). 

In plants, the primary role of the sugar salvage pathways is presumed to be in the recycling of sugars derived from the turnover of macromolecules such as polysaccharides, galactolipids and proteoglycans, which have sugar components. 

Key Notes on the Enzymes: Numerous bacterial, fungal, and mammalian sugar kinase genes have been isolated and have led to the identification of three evolutionarily distinct gene families: hexokinase, ribokinase and galactokinase families. In plants, few enzymes of the galactokinase have been described: both galactokinase and arabinokinase activities have been reported in cell-free preparations from seedlings of Phaseolus aureus [PMID 14426659, 165743]; additionally, the Arabidopsis thaliana ARA1 gene encoding an arabinose kinase (its activity was detected in crude extracts) has been cloned. The formation of UDP-L-arabinose at the end of the salvage pathway is achieved by a UDP-L-arabinose pyrophosphorylase. An enzyme with such activity has been purified from pea sprouts. This enzyme (USP for 'UDP-sugar pyrophosphorylase') was shown to have a broad range of monosaccharide substrates [PMID 15326166].

Important Note: In cell wall the majority of arabinose is in a furanose, not pyranose, configuration.

Steps:
1. L-arabinose + ATP => β-L-arabinose 1-phosphate + ADP (EC 2.7.1.46; L-ARABINOKINASE-RXN)
   no enzyme is linked to this step in the database
2. β-L-arabinose 1-phosphate + UTP => UDP-L-arabinose + diphosphate (EC 2.7.7.37; RXN-7401)
   no enzyme is linked to this step in the database
